Organism: Thiocystis violascens DSM 198, genome GCF_000227745.2 (Gammaproteobacteria); 20 of 27 orthologous groups of one pathway present.

- FimT, Type IV pilus assembly protein FimT or FimU (COG4970): THIVI_RS10645 (WP_014778600.1, 197 aa), THIVI_RS13940 (WP_014779215.1, 160 aa), THIVI_RS25330 (WP_041446941.1, 152 aa)
- GspD, Type II/type III secretion systems/type IV pilus secretin GspD/PulD/PilQ/YscC/InvG/EscC/HrcC,GspD/ SctC family (COG1450): THIVI_RS00880 (WP_014776761.1, 726 aa), THIVI_RS13905 (WP_245537275.1, 732 aa)
- GspE, Type II secretion system/type IV pilus assembly ATPase GspE/PulE/PilB (COG2804): THIVI_RS00895 (WP_014776764.1, 541 aa), THIVI_RS01175 (WP_014776819.1, 571 aa), THIVI_RS13420 (WP_014779113.1, 644 aa), THIVI_RS14575 (WP_014779309.1, 592 aa)
- GspF, Type II secretion system/type IV pilus membrane platform protein GspF/PulF/PilC (COG1459): THIVI_RS00890 (WP_014776763.1, 405 aa), THIVI_RS01170 (WP_014776818.1, 418 aa), THIVI_RS13735 (WP_014779177.1, 402 aa)
- GspL, Type II secretion system/type IV pilus alignment protein GspL/PulL/PilM (COG4972): THIVI_RS13840 (WP_014779196.1, 363 aa)
- GspM, Type II secretion system/type IV pilus alignment protein GspM/PulM/PilN (COG3166): THIVI_RS13845 (WP_014779197.1, 215 aa), THIVI_RS13920 (WP_014779211.1, 366 aa)
- GspO, Type II secretion system/type IV prepilin peptidase GspO/PulO/PilD (COG1989): THIVI_RS01165 (WP_014776817.1, 300 aa)
- GspO, Type II secretion system/type IV prepilin peptidase GspO/PulO/PilD (COG2165): THIVI_RS00925 (WP_014776770.1, 326 aa), THIVI_RS00930 (WP_014776771.1, 349 aa), THIVI_RS13935 (WP_014779214.1, 142 aa), THIVI_RS13945 (WP_157174456.1, 139 aa)
- ComE, Type II secretion system/DNA uptake membrane channel ComE/HofQ (COG4796): THIVI_RS13860 (WP_014779200.1, 794 aa)
- PulJ, Type II secretion system protein PulJ/XcpW (COG4795): THIVI_RS13930 (WP_014779213.1, 235 aa)
- PilO, Type II secretion system/type IV pilus alignment protein PilO (COG3167): THIVI_RS13850 (WP_014779198.1, 205 aa)
- FimV, Type IV pilus assembly protein FimV (COG3170): THIVI_RS04490 (WP_014777443.1, 951 aa), THIVI_RS15885 (WP_014779559.1, 727 aa)
- PilA, Type IV pilus major pilin PilA (COG4969): THIVI_RS21990 (WP_014780714.1, 392 aa), THIVI_RS23710 (WP_014778869.1, 164 aa)
- PilE, Type IV pilus minor pilin/pseudopilin PilE (COG4968): THIVI_RS03900 (WP_014777334.1, 172 aa), THIVI_RS10345 (WP_014778543.1, 133 aa), THIVI_RS10640 (WP_014778599.1, 147 aa)
- PilF, Type IV pilus assembly pilotin PilF, contains TPR repeats (COG3063): THIVI_RS04295 (WP_014777404.1, 883 aa), THIVI_RS13260 (WP_014779081.1, 259 aa), THIVI_RS15975 (WP_014779577.1, 712 aa), THIVI_RS20605 (WP_041447120.1, 1232 aa), THIVI_RS22525 (WP_014777405.1, 972 aa)
- PilT, Type IV pilus retraction ATPase PilT/PilU (COG2805): THIVI_RS00900 (WP_014776765.1, 394 aa), THIVI_RS16075 (WP_014779597.1, 345 aa)
- PilV, Type IV pilus minor pilin/pseudopilin PilV (COG4967): THIVI_RS10325 (WP_157174421.1, 158 aa), THIVI_RS10660 (WP_014778603.1, 151 aa)
- PilW, Type IV pilus minor pilin/pseudopilin PilW (COG4966): THIVI_RS10330 (WP_014778540.1, 329 aa), THIVI_RS10650 (WP_014778601.1, 365 aa)
- PilX, Type IV pilus assembly protein PilX (COG4726): THIVI_RS10335 (WP_014778541.1, 194 aa)
- PilY1, Type IV pilus tip-associated adhesin PilY1 (COG3419): THIVI_RS10340 (WP_217160983.1, 1441 aa)
Not found in this genome: EpsS (COG6003), GspC (COG3031), GspN (COG6001), GspS (COG6002), PilJ (COG6004), PilX2 (COG6006), PilY2 (COG6005)

Pathway or system: Type II secretion/Type IV pili.
